EMBL GEMs Borrelia hermsii HS1: Glycerophospholipid metabolism
Organism: Borrelia hermsii HS1
67 reactions and 5 genes.
The model file names no subsystems; reactions are grouped by the subsystem or pathway that their identifiers have in BiGG, VMH, KEGG or MetaCyc, so a group may be only a fragment of its pathway.

- 2-Acyl-sn-glycero-3-phosphoethanolamine (n-C12:0) + ATP + Dodecanoate (n-C12:0) -> AMP + Phosphatidylethanolamine (didodecanoyl, n-C12:0) + Diphosphate in the cytosol. 2-acyl-glycerophospho-ethanolamine acyltransferase (n-C12:0), no gene assigned.
- 2-Acyl-sn-glycero-3-phosphoethanolamine (n-C14:0) + ATP + Tetradecanoate (n-C14:0) -> AMP + Phosphatidylethanolamine (ditetradecanoyl, n-C14:0) + Diphosphate in the cytosol. 2-acyl-glycerophospho-ethanolamine acyltransferase (n-C14:0), no gene assigned.
- 2-Acyl-sn-glycero-3-phosphoethanolamine (n-C16:0) + ATP + Hexadecanoate (n-C16:0) -> AMP + Phosphatidylethanolamine (dihexadecanoyl, n-C16:0) + Diphosphate in the cytosol. 2-acyl-glycerophospho-ethanolamine acyltransferase (n-C16:0) (EC 2.3.1.40), no gene assigned.
- 2-Acyl-sn-glycero-3-phosphoethanolamine (n-C18:0) + ATP + Octadecanoate (n-C18:0) -> AMP + Phosphatidylethanolamine (dioctadecanoyl, n-C18:0) + Diphosphate in the cytosol. 2-acyl-glycerophospho-ethanolamine acyltransferase (n-C18:0) (EC 2.3.1.40), no gene assigned.
- 2-Acyl-sn-glycero-3-phosphoglycerol (n-C12:0) + ATP + Dodecanoate (n-C12:0) -> AMP + Phosphatidylglycerol (didodecanoyl, n-C12:0) + Diphosphate in the cytosol. 2-acyl-glycerophospho-glycerol acyltransferase (n-C12:0), no gene assigned.
- 2-Acyl-sn-glycero-3-phosphoglycerol (n-C14:0) + ATP + Tetradecanoate (n-C14:0) -> AMP + Phosphatidylglycerol (ditetradecanoyl, n-C14:0) + Diphosphate in the cytosol. 2-acyl-glycerophospho-glycerol acyltransferase (n-C14:0), no gene assigned.
- 2-Acyl-sn-glycero-3-phosphoglycerol (n-C14:1) + ATP + Tetradecenoate (n-C14:1) -> AMP + Phosphatidylglycerol (ditetradec-7-enoyl, n-C14:1) + Diphosphate in the cytosol. 2-acyl-glycerophospho-glycerol acyltransferase (n-C14:1), no gene assigned.
- 2-Acyl-sn-glycero-3-phosphoglycerol (n-C16:0) + ATP + Hexadecanoate (n-C16:0) -> AMP + Phosphatidylglycerol (dihexadecanoyl, n-C16:0) + Diphosphate in the cytosol. 2-acyl-glycerophospho-glycerol acyltransferase (n-C16:0), no gene assigned.
- 2-Acyl-sn-glycero-3-phosphoglycerol (n-C18:0) + ATP + Octadecanoate (n-C18:0) -> AMP + Phosphatidylglycerol (dioctadecanoyl, n-C18:0) + Diphosphate in the cytosol. 2-acyl-glycerophospho-glycerol acyltransferase (n-C18:0), no gene assigned.
- 1,2-Diacyl-sn-glycerol (didodecanoyl, n-C12:0) + ATP -> ADP + H+ + 1,2-didodecanoyl-sn-glycerol 3-phosphate in the cytosol. Diacylglycerol kinase (n-C12:0), no gene assigned.
- CTP + H+ + 1,2-didodecanoyl-sn-glycerol 3-phosphate -> CDP-1,2-didodecanoylglycerol + Diphosphate in the cytosol. CDP-diacylglycerol synthetase (n-C12:0) (EC 2.7.7.41), encoded by K9R62_RS08330 or WP_025406253.1.
- CDP-1,2-didodecanoylglycerol + H2O -> CMP + 2 H+ + 1,2-didodecanoyl-sn-glycerol 3-phosphate in the cytosol. CDP-Diacylglycerol pyrophostatase (n-C12:0) (EC 3.6.1.26), no gene assigned.
- 1,2-Diacyl-sn-glycerol (ditetradecanoyl, n-C14:0) + ATP -> ADP + H+ + 1,2-ditetradecanoyl-sn-glycerol 3-phosphate in the cytosol. Diacylglycerol kinase (n-C14:0), no gene assigned.
- CTP + H+ + 1,2-ditetradecanoyl-sn-glycerol 3-phosphate -> CDP-1,2-ditetradecanoylglycerol + Diphosphate in the cytosol. CDP-diacylglycerol synthetase (n-C14:0) (EC 2.7.7.41), encoded by K9R62_RS08330 or WP_025406253.1.
- CDP-1,2-ditetradecanoylglycerol + H2O -> CMP + 2 H+ + 1,2-ditetradecanoyl-sn-glycerol 3-phosphate in the cytosol. CDP-Diacylglycerol pyrophostatase (n-C14:0) (EC 3.6.1.26), no gene assigned.
- 1,2-Diacyl-sn-glycerol (dihexadecanoyl, n-C16:0) + ATP -> ADP + H+ + 1,2-dihexadecanoyl-sn-glycerol 3-phosphate in the cytosol. Diacylglycerol kinase (n-C16:0) (EC 2.7.1.107), no gene assigned.
- CTP + H+ + 1,2-dihexadecanoyl-sn-glycerol 3-phosphate -> CDP-1,2-dihexadecanoylglycerol + Diphosphate in the cytosol. CDP-diacylglycerol synthetase (n-C16:0) (EC 2.7.7.41), encoded by K9R62_RS08330 or WP_025406253.1.
- CDP-1,2-dihexadecanoylglycerol + H2O -> CMP + 2 H+ + 1,2-dihexadecanoyl-sn-glycerol 3-phosphate in the cytosol. CDP-Diacylglycerol pyrophostatase (n-C16:0) (EC 3.6.1.26), no gene assigned.
- 1,2-Diacyl-sn-glycerol (dioctadecanoyl, n-C18:0) + ATP -> ADP + H+ + 1,2-dioctadecanoyl-sn-glycerol 3-phosphate in the cytosol. Diacylglycerol kinase (n-C18:0), no gene assigned.
- CTP + H+ + 1,2-dioctadecanoyl-sn-glycerol 3-phosphate -> CDP-1,2-dioctadecanoylglycerol + Diphosphate in the cytosol. CDP-diacylglycerol synthetase (n-C18:0) (EC 2.7.7.41), encoded by K9R62_RS08330 or WP_025406253.1.
- CDP-1,2-dioctadecanoylglycerol + H2O -> CMP + 2 H+ + 1,2-dioctadecanoyl-sn-glycerol 3-phosphate in the cytosol. CDP-Diacylglycerol pyrophostatase (n-C18:0) (EC 3.6.1.26), no gene assigned.
- 1,2-Diacyl-sn-glycerol (dioctadec-11-enoyl, n-C18:1) + ATP -> ADP + H+ + 1,2-dioctadec-11-enoyl-sn-glycerol 3-phosphate in the cytosol. Diacylglycerol kinase (n-C18:1), no gene assigned.
- CTP + H+ + 1,2-dioctadec-11-enoyl-sn-glycerol 3-phosphate -> CDP-1,2-dioctadec-11-enoylglycerol + Diphosphate in the cytosol. CDP-diacylglycerol synthetase (n-C18:1) (EC 2.7.7.41), encoded by K9R62_RS08330 or WP_025406253.1.
- CDP-1,2-dioctadec-11-enoylglycerol + Glycerol 3-phosphate -> CMP + H+ + Phosphatidylglycerophosphate (dioctadec-11-enoyl, n-C18:1) in the cytosol. Phosphatidylglycerol synthase (n-C18:1) (EC 2.7.8.5), no gene assigned.
- H2O + Phosphatidylglycerophosphate (dioctadec-11-enoyl, n-C18:1) -> Phosphatidylglycerol (dioctadec-11-enoyl, n-C18:1) + Phosphate in the cytosol. Phosphatidylglycerol phosphate phosphatase (n-C18:1) (EC 3.1.3.27), no gene assigned.
- Sn-Glycero-3-phosphocholine + H2O -> Choline + Glycerol 3-phosphate + H+ in the cytosol. Glycerophosphodiester phosphodiesterase (Glycerophosphocholine) (EC 3.1.4.46), encoded by WP_043924519.1.
- Glycerol 3-phosphate + Cis-hexadec-9-enoyl-[acyl-carrier protein] (n-C16:1) -> 1-hexadec-9-enoyl-sn-glycerol 3-phosphate + Acyl carrier protein in the cytosol. Glycerol-3-phosphate acyltransferase (C16:1) (EC 2.3.1.15), no gene assigned.
- 1-hexadec-9-enoyl-sn-glycerol 3-phosphate + Cis-hexadec-9-enoyl-[acyl-carrier protein] (n-C16:1) -> Acyl carrier protein + 1,2-dihexadec-9-enoyl-sn-glycerol 3-phosphate in the cytosol. 1-hexadec-7-enoyl-sn-glycerol 3-phosphate O-acyltransferase (n-C16:1) (EC 2.3.1.51), encoded by K9R62_RS05375.
- CTP + H+ + 1,2-dihexadec-9-enoyl-sn-glycerol 3-phosphate -> CDP-1,2-dihexadec-9-enoylglycerol + Diphosphate in the cytosol. CDP-diacylglycerol synthetase (n-C16:1) (EC 2.7.7.41), encoded by K9R62_RS08330 or WP_025406253.1.
- CDP-1,2-dihexadec-9-enoylglycerol + L-Serine -> CMP + H+ + Phosphatidylserine (dihexadec-9-enoyl, n-C16:1) in the cytosol. Phosphatidylserine syntase (n-C16:1) (EC 2.7.8.8), no gene assigned.
- H+ + Phosphatidylserine (dihexadec-9-enoyl, n-C16:1) -> CO2 + Phosphatidylethanolamine (dihexadec-9enoyl, n-C16:1) in the cytosol. Phosphatidylserine decarboxylase (n-C16:1) (EC 4.1.1.65), no gene assigned.
- Glycerol 3-phosphate + Cis-octadec-11-enoyl-[acyl-carrier protein] (n-C18:1) -> 1-octadec-11-enoyl-sn-glycerol 3-phosphate + Acyl carrier protein in the cytosol. Glycerol-3-phosphate acyltransferase (C18:1) (EC 2.3.1.15), no gene assigned.
- 1-octadec-11-enoyl-sn-glycerol 3-phosphate + Cis-octadec-11-enoyl-[acyl-carrier protein] (n-C18:1) -> Acyl carrier protein + 1,2-dioctadec-11-enoyl-sn-glycerol 3-phosphate in the cytosol. 1-octadec-7-enoyl-sn-glycerol 3-phosphate O-acyltransferase (n-C18:1) (EC 2.3.1.51), encoded by K9R62_RS05375.
- Glycerol 3-phosphate + NAD+ <-> Dihydroxyacetone phosphate + H+ + NADH in the cytosol. Glycerol-3-phosphate dehydrogenase (NAD) (EC 1.1.1.94), encoded by K9R62_RS07005.
- Sn-Glycero-3-phosphocholine + H2O -> Choline + Glycerol 3-phosphate + H+ in the periplasm. Glycerophosphodiester phosphodiesterase (Glycerophosphocholine) (EC 3.1.4.46), encoded by WP_043924519.1.
- Sn-Glycero-3-phosphoethanolamine + H2O -> Ethanolamine + Glycerol 3-phosphate + H+ in the periplasm. Glycerophosphodiester phosphodiesterase (Glycerophosphoethanolamine) (EC 3.1.4.46), encoded by WP_043924519.1.
- Glycerophosphoserine + H2O -> Glycerol 3-phosphate + H+ + L-Serine in the cytosol. Glycerophosphodiester phosphodiesterase (Glycerophosphoserine) (EC 3.1.4.46), encoded by WP_043924519.1.
- Glycerophosphoserine + H2O -> Glycerol 3-phosphate + H+ + L-Serine in the periplasm. Glycerophosphodiester phosphodiesterase (Glycerophosphoserine) (EC 3.1.4.46), encoded by WP_043924519.1.
- Glycerophosphoglycerol + H2O -> Glycerol + Glycerol 3-phosphate + H+ in the periplasm. Glycerophosphodiester phosphodiesterase (Glycerophosphoglycerol) (EC 3.1.4.46), encoded by WP_043924519.1.
- Sn-Glycero-3-phospho-1-inositol + H2O -> Glycerol 3-phosphate + H+ + Myo-Inositol in the cytosol. Glycerophosphodiester phosphodiesterase (Glycerophosphoinositol) (EC 3.1.4.44), encoded by WP_043924519.1.
- Sn-Glycero-3-phospho-1-inositol + H2O -> Glycerol 3-phosphate + H+ + Myo-Inositol in the periplasm. Glycerophosphodiester phosphodiesterase (Glycerophosphoinositol) (EC 3.1.4.44), encoded by WP_043924519.1.
- 2-Acyl-sn-glycero-3-phosphoethanolamine (n-C16:1) + H2O -> Sn-Glycero-3-phosphoethanolamine + H+ + Hexadecenoate (n-C16:1) in the cytosol. Lysophospholipase L2 (2-acylglycerophosphoethanolamine, n-C16:1), no gene assigned.
- Sn-Glycero-3-phosphoethanolamine + H2O -> Ethanolamine + Glycerol 3-phosphate + H+ in the cytosol. Glycerophosphodiester phosphodiesterase (Glycerophosphoethanolamine) (EC 3.1.4.46), encoded by WP_043924519.1.
- 2-Acyl-sn-glycero-3-phosphoglycerol (n-C16:1) + ATP + Hexadecenoate (n-C16:1) -> AMP + Phosphatidylglycerol (dihexadec-9-enoyl, n-C16:1) + Diphosphate in the cytosol. 2-acyl-glycerophospho-glycerol acyltransferase (n-C16:1), no gene assigned.
- 2-Acyl-sn-glycero-3-phosphoglycerol (n-C18:1) + H2O -> Glycerophosphoglycerol + H+ + Octadecenoate (n-C18:1) in the cytosol. Lysophospholipase L2 (2-acylglycerophosphoglycerol, n-C18:1), no gene assigned.
- Glycerophosphoglycerol + H2O -> Glycerol + Glycerol 3-phosphate + H+ in the cytosol. Glycerophosphodiester phosphodiesterase (Glycerophosphoglycerol) (EC 3.1.4.46), encoded by WP_043924519.1.
- 2-Acyl-sn-glycero-3-phosphoethanolamine (n-C18:1) + ATP + Octadecenoate (n-C18:1) -> AMP + Phosphatidylethanolamine (dioctadec-11-enoyl, n-C18:1) + Diphosphate in the cytosol. 2-acyl-glycerophospho-ethanolamine acyltransferase (n-C18:1), no gene assigned.
- H2O + 1,2-didodecanoyl-sn-glycerol 3-phosphate -> 1,2-Diacyl-sn-glycerol (didodecanoyl, n-C12:0) + Phosphate in the periplasm. Phosphatidate phosphatase (periplasmic, n-C12:0), no gene assigned.
- H2O + 1,2-ditetradecanoyl-sn-glycerol 3-phosphate -> 1,2-Diacyl-sn-glycerol (ditetradecanoyl, n-C14:0) + Phosphate in the periplasm. Phosphatidate phosphatase (periplasmic, n-C14:0), no gene assigned.
- H2O + 1,2-dihexadecanoyl-sn-glycerol 3-phosphate -> 1,2-Diacyl-sn-glycerol (dihexadecanoyl, n-C16:0) + Phosphate in the periplasm. Phosphatidate phosphatase (periplasmic, n-C16:0) (EC 3.1.3.4), no gene assigned.
- H2O + 1,2-dioctadecanoyl-sn-glycerol 3-phosphate -> 1,2-Diacyl-sn-glycerol (dioctadecanoyl, n-C18:0) + Phosphate in the periplasm. Phosphatidate phosphatase (periplasmic, n-C18:0), no gene assigned.
- H2O + 1,2-dioctadec-11-enoyl-sn-glycerol 3-phosphate -> 1,2-Diacyl-sn-glycerol (dioctadec-11-enoyl, n-C18:1) + Phosphate in the periplasm. Phosphatidate phosphatase (periplasmic, n-C18:1), no gene assigned.
- H2O + Phosphatidylethanolamine (didodecanoyl, n-C12:0) -> 2-Acyl-sn-glycero-3-phosphoethanolamine (n-C12:0) + Dodecanoate (n-C12:0) + H+ in the periplasm. Phospholipase A1 (phosphatidylethanolamine, n-C12:0) (periplasm), no gene assigned.
- H2O + Phosphatidylethanolamine (ditetradecanoyl, n-C14:0) -> 2-Acyl-sn-glycero-3-phosphoethanolamine (n-C14:0) + H+ + Tetradecanoate (n-C14:0) in the periplasm. Phospholipase A1 (phosphatidylethanolamine, n-C14:0) (periplasm), no gene assigned.
- H2O + Phosphatidylethanolamine (dihexadecanoyl, n-C16:0) -> 2-Acyl-sn-glycero-3-phosphoethanolamine (n-C16:0) + H+ + Hexadecanoate (n-C16:0) in the periplasm. Phospholipase A1 (phosphatidylethanolamine, n-C16:0) (periplasm) (EC 3.1.1.32), no gene assigned.
- H2O + Phosphatidylethanolamine (dihexadec-9enoyl, n-C16:1) -> 2-Acyl-sn-glycero-3-phosphoethanolamine (n-C16:1) + H+ + Hexadecenoate (n-C16:1) in the periplasm. Phospholipase A1 (phosphatidylethanolamine, n-C16:1) (periplasm), no gene assigned.
- H2O + Phosphatidylethanolamine (dioctadecanoyl, n-C18:0) -> 2-Acyl-sn-glycero-3-phosphoethanolamine (n-C18:0) + H+ + Octadecanoate (n-C18:0) in the periplasm. Phospholipase A1 (phosphatidylethanolamine, n-C18:0) (periplasm) (EC 3.1.1.32), no gene assigned.
- H2O + Phosphatidylethanolamine (dioctadec-11-enoyl, n-C18:1) -> 2-Acyl-sn-glycero-3-phosphoethanolamine (n-C18:1) + H+ + Octadecenoate (n-C18:1) in the periplasm. Phospholipase A1 (phosphatidylethanolamine, n-C18:1) (periplasm), no gene assigned.
- H2O + Phosphatidylglycerol (didodecanoyl, n-C12:0) -> 2-Acyl-sn-glycero-3-phosphoglycerol (n-C12:0) + Dodecanoate (n-C12:0) + H+ in the periplasm. Phospholipase A1 (phosphatidylglycerol, n-C12:0) (periplasm), no gene assigned.
- H2O + Phosphatidylglycerol (ditetradecanoyl, n-C14:0) -> 2-Acyl-sn-glycero-3-phosphoglycerol (n-C14:0) + H+ + Tetradecanoate (n-C14:0) in the periplasm. Phospholipase A1 (phosphatidylglycerol, n-C14:0) (periplasm), no gene assigned.
- H2O + Phosphatidylglycerol (ditetradec-7-enoyl, n-C14:1) -> 2-Acyl-sn-glycero-3-phosphoglycerol (n-C14:1) + H+ + Tetradecenoate (n-C14:1) in the periplasm. Phospholipase A1 (phosphatidylglycerol, n-C14:1) (periplasm), no gene assigned.
- H2O + Phosphatidylglycerol (dihexadecanoyl, n-C16:0) -> 2-Acyl-sn-glycero-3-phosphoglycerol (n-C16:0) + H+ + Hexadecanoate (n-C16:0) in the periplasm. Phospholipase A1 (phosphatidylglycerol, n-C16:0) (periplasm), no gene assigned.
- H2O + Phosphatidylglycerol (dihexadec-9-enoyl, n-C16:1) -> 2-Acyl-sn-glycero-3-phosphoglycerol (n-C16:1) + H+ + Hexadecenoate (n-C16:1) in the periplasm. Phospholipase A1 (phosphatidylglycerol, n-C16:1) (periplasm), no gene assigned.
- H2O + Phosphatidylglycerol (dioctadecanoyl, n-C18:0) -> 2-Acyl-sn-glycero-3-phosphoglycerol (n-C18:0) + H+ + Octadecanoate (n-C18:0) in the periplasm. Phospholipase A1 (phosphatidylglycerol, n-C18:0) (periplasm), no gene assigned.
- H2O + Phosphatidylglycerol (dioctadec-11-enoyl, n-C18:1) -> 2-Acyl-sn-glycero-3-phosphoglycerol (n-C18:1) + H+ + Octadecenoate (n-C18:1) in the periplasm. Phospholipase A1 (phosphatidylglycerol, n-C18:1) (periplasm), no gene assigned.
- CDP-1,2-ditetradec-7-enoylglycerol + H2O -> CMP + 2 H+ + 1,2-ditetradec-7-enoyl-sn-glycerol 3-phosphate in the cytosol. CDP-Diacylglycerol pyrophostatase (n-C14:1) (EC 3.6.1.26), no gene assigned.
- CTP + H+ + 1,2-ditetradec-7-enoyl-sn-glycerol 3-phosphate -> CDP-1,2-ditetradec-7-enoylglycerol + Diphosphate in the cytosol. CDP-diacylglycerol synthetase (n-C14:1) (EC 2.7.7.41), encoded by WP_025406253.1.